Histidine metabolism in Nonomuraea coxensis DSM 45129
Subsystem of EMBL GEMs Nonomuraea coxensis DSM 45129, a genome-scale metabolic model of Nonomuraea coxensis DSM 45129. It holds 16 reactions and 22 genes.
The model file names no subsystems; reactions are grouped by the subsystem or pathway that their identifiers have in BiGG, VMH, KEGG or MetaCyc, so a group may be only a fragment of its pathway.

- Allantoate + H2O <-> (-)-Ureidoglycolate + Urea in the cytosol. Allantoate amidinohydrolase  reversible (EC 3.5.3.4), encoded by WP_020541667.1 or WP_020546584.1.
- ATP + Alpha-D-Ribose 5-phosphate <-> AMP + H+ + 5-Phospho-alpha-D-ribose 1-diphosphate in the cytosol. Phosphoribosylpyrophosphate synthetase (EC 2.7.6.1), encoded by WP_020540941.1 or WP_020543429.1 or WP_020545215.1.
- ATP + 5-Phospho-alpha-D-ribose 1-diphosphate -> Diphosphate + 1-(5-Phosphoribosyl)-ATP in the cytosol. ATP phosphoribosyltransferase (EC 2.4.2.17), encoded by WP_020547471.1.
- H2O + 1-(5-Phosphoribosyl)-ATP -> H+ + Diphosphate + 1-(5-Phosphoribosyl)-AMP in the cytosol. Phosphoribosyl-ATP pyrophosphatase (EC 3.6.1.31), encoded by WP_020547470.1.
- H2O + 1-(5-Phosphoribosyl)-AMP -> 1-(5-Phosphoribosyl)-5-[(5-phosphoribosylamino)methylideneamino]imidazole-4-carboxamide in the cytosol. Phosphoribosyl-AMP cyclohydrolase (EC 3.5.4.19), encoded by WP_026214446.1.
- 1-(5-Phosphoribosyl)-5-[(5-phosphoribosylamino)methylideneamino]imidazole-4-carboxamide <-> 5-[(5-phospho-1-deoxyribulos-1-ylamino)methylideneamino]-1-(5-phosphoribosyl)imidazole-4-carboxamide in the cytosol. 1-(5-phosphoribosyl)-5-[(5-phosphoribosylamino)methylideneamino)imidazole-4-carboxamide isomerase (EC 5.3.1.16), encoded by WP_020543820.1.
- L-Glutamine + 5-[(5-phospho-1-deoxyribulos-1-ylamino)methylideneamino]-1-(5-phosphoribosyl)imidazole-4-carboxamide -> 5-Amino-1-(5-Phospho-D-ribosyl)imidazole-4-carboxamide + D-erythro-1-(Imidazol-4-yl)glycerol 3-phosphate + L-Glutamate + H+ in the cytosol. Imidazole-glycerol-3-phosphate synthase (EC 4.1.3.-), encoded by WP_026214448.1.
- D-erythro-1-(Imidazol-4-yl)glycerol 3-phosphate -> H2O + 3-(Imidazol-4-yl)-2-oxopropyl phosphate in the cytosol. Imidazoleglycerol-phosphate dehydratase (EC 4.2.1.19), encoded by WP_020543824.1.
- L-Glutamate + 3-(Imidazol-4-yl)-2-oxopropyl phosphate -> 2-Oxoglutarate + L-Histidinol phosphate in the cytosol. Histidinol-phosphate transaminase (EC 2.6.1.9), encoded by WP_033408765.1 or WP_033409379.1.
- H2O + L-Histidinol phosphate -> L-Histidinol + Phosphate in the cytosol. Histidinol-phosphatase (EC 3.1.3.15), encoded by WP_020547565.1 or WP_051112792.1.
- H2O + L-Histidinol + 2 NAD+ -> 3 H+ + L-Histidine + 2 NADH in the cytosol. Histidinol dehydrogenase (EC 1.1.1.23), encoded by WP_026214451.1.
- L-Histidine -> Ammonium + Urocanate in the cytosol. Histidase r (EC 4.3.1.3), encoded by WP_020544914.1 or WP_026215166.1.
- H2O + Urocanate -> 4-Imidazolone-5-propanoate in the cytosol. Urocanase (EC 4.2.1.49), encoded by WP_033410900.1.
- H2O + 4-Imidazolone-5-propanoate -> H+ + N-Formimidoyl-L-glutamate in the cytosol. Imidazolonepropionase (EC 3.5.2.7), encoded by WP_020541796.1 or WP_020546582.1.
- 2 H+ + H2O + N-Formimidoyl-L-glutamate -> Ammonia + N-Formyl-L-glutamate in the cytosol. FORGLUIH (EC 3.5.3.13), encoded by WP_020546583.1.
- H2O + N-Formyl-L-glutamate -> Formate + L-Glutamate + 2 H+ in the cytosol. N-Formyl-L-glutamate amidohydrolase (EC 3.5.1.68), no gene assigned.

Genes: WP_020541667.1, WP_020546584.1, WP_020547471.1, WP_020546583.1, WP_020544914.1, WP_026215166.1, WP_026214451.1, WP_020547565.1, WP_051112792.1, WP_033408765.1, WP_033409379.1, WP_026214448.1, WP_020543824.1, WP_020541796.1, WP_020546582.1, WP_026214446.1, WP_020547470.1, WP_020543820.1, WP_020540941.1, WP_020543429.1, WP_020545215.1, WP_033410900.1